Organism: Labilithrix luteola DSM 27648, genome GCF_001263205.1 (Myxococcota); 7 of 9 orthologous groups of one pathway present.

- UbiA, 4-hydroxybenzoate polyprenyltransferase (COG0382; EC 2.5.1.39): AKJ09_RS15785 (WP_240488492.1, 340 aa), AKJ09_RS29900 (WP_146651274.1, 294 aa)
- UbiD, 3-polyprenyl-4-hydroxybenzoate decarboxylase catalytic subunit (COG0043; EC 4.1.1.98): AKJ09_RS29870 (WP_146651268.1, 752 aa)
- UbiX, 3-polyprenyl-4-hydroxybenzoate decarboxylase partner subunit (COG0163; EC 2.5.1.129): AKJ09_RS29875 (WP_146651269.1, 198 aa)
- UbiH, 2-polyprenyl-6-methoxyphenol hydroxylase (COG0654; EC 1.14.13.240): AKJ09_RS01920 (WP_146645463.1, 525 aa), AKJ09_RS02005 (WP_146645480.1, 401 aa), AKJ09_RS05820 (WP_146646183.1, 416 aa), AKJ09_RS12785 (WP_205633694.1, 760 aa), AKJ09_RS20785 (WP_146648952.1, 386 aa), AKJ09_RS22490 (WP_146649264.1, 424 aa), AKJ09_RS22915 (WP_146649341.1, 377 aa), AKJ09_RS24560 (WP_146649731.1, 377 aa), AKJ09_RS25665 (WP_146650114.1, 389 aa), AKJ09_RS29765 (WP_146651249.1, 402 aa), AKJ09_RS30450 (WP_205633841.1, 176 aa), AKJ09_RS31855 (WP_146651628.1, 397 aa), AKJ09_RS33250 (WP_146651875.1, 506 aa), AKJ09_RS38965 (WP_146652906.1, 405 aa), AKJ09_RS42800 (WP_146653614.1, 473 aa), AKJ09_RS49345 (WP_146654824.1, 482 aa), AKJ09_RS49735 (WP_146654892.1, 374 aa), AKJ09_RS54205 (WP_205633674.1, 211 aa)
- AarF, Probable protein kinase of UbiI (COG0661): AKJ09_RS06570 (WP_146646327.1, 431 aa), AKJ09_RS11610 (WP_146647260.1, 481 aa), AKJ09_RS18520 (WP_146648528.1, 583 aa), AKJ09_RS28425 (WP_146651005.1, 624 aa)
- UbiG, 2-polyprenyl-6-hydroxyphenol methylase (COG2227; EC 2.1.1.222): AKJ09_RS06835 (WP_146646380.1, 304 aa), AKJ09_RS09765 (WP_146646928.1, 214 aa), AKJ09_RS17090 (WP_146648276.1, 114 aa), AKJ09_RS20715 (WP_146648939.1, 208 aa), AKJ09_RS23820 (WP_146649505.1, 254 aa), AKJ09_RS31650 (WP_146651589.1, 202 aa), AKJ09_RS35130 (WP_146652215.1, 262 aa), AKJ09_RS37825 (WP_146652705.1, 263 aa), AKJ09_RS44425 (WP_146653913.1, 119 aa), AKJ09_RS44460 (WP_169928378.1, 133 aa)
- COQ4, Ubiquinone biosynthesis protein COQ4 (COG5031; EC 4.1.1.130): AKJ09_RS05965 (WP_146646211.1, 232 aa), AKJ09_RS26210 (WP_146650338.1, 153 aa), AKJ09_RS32885 (WP_146651812.1, 200 aa), AKJ09_RS50740 (WP_146655078.1, 242 aa)
Not found in this genome: UbiC (COG3161), COQ7 (COG2941)

Pathway or system: Ubiquinone biosynthesis.
